Organism: Actinobacillus ureae ATCC 25976. Proteins placed by automatic annotation (unreviewed entries).

Sub-pathway: precorrin-2 from uroporphyrinogen III
Step 1 of 1: uroporphyrinogen-III C-methyltransferase (EC 2.1.1.107); precorrin-2 dehydrogenase (EC 1.3.1.76); sirohydrochlorin ferrochelatase (EC 4.99.1.4). Genes: cysG (HMPREF0027_0609, E8KFJ2)
  uroporphyrinogen III + 2 S-adenosyl-L-methionine = precorrin-2 + 2 S-adenosyl-L-homocysteine + H(+) [RHEA:32459]
  precorrin-2 + NAD(+) = sirohydrochlorin + NADH + 2 H(+) [RHEA:15613]
  siroheme + 2 H(+) = sirohydrochlorin + Fe(2+) [RHEA:24360]

Pathway: siroheme biosynthesis (porphyrin-containing compound metabolism) in Actinobacillus ureae ATCC 25976.
